Organism: Galactobacter valiniphilus. Proteins placed by automatic annotation (unreviewed entries).

Member: UDP-glucose 4-epimerase (EC 5.1.3.2). Genes: galE (DWB68_06215, A0A399JF21)
  UDP-alpha-D-glucose = UDP-alpha-D-galactose [RHEA:22168]

Pathway: galactose metabolism (carbohydrate metabolism) in Galactobacter valiniphilus.
